A KEGG organism pathway
Organism: Pseudoalteromonas viridis (Prokaryotes > Bacteria > other Gammaproteobacteria > Pseudoalteromonas)
Derived from the reference map by orthology, which does not show that the pathway is active here.

Reactions
  epsilon-Caprolactone => 6-Hydroxyhexanoic acid. epsilon-Caprolactone + H2O <=> 6-Hydroxyhexanoic acid (R03751, EC 3.1.1.17). Catalysed by gluconolactonase: J5X90_00245.
  5-Carboxy-2-pentenoyl-CoA => (3S)-3-Hydroxyadipyl-CoA. 5-Carboxy-2-pentenoyl-CoA + H2O <=> (3S)-3-Hydroxyadipyl-CoA (R06942, EC 4.2.1.17). Catalysed by 3-hydroxyacyl-CoA dehydrogenase / enoyl-CoA hydratase / 3-hydroxybutyryl-CoA epimerase: fadJ (J5X90_16940); 3-hydroxyacyl-CoA dehydrogenase / enoyl-CoA hydratase / 3-hydroxybutyryl-CoA epimerase / enoyl-CoA isomerase: fadB (J5X90_05555).
  (3S)-3-Hydroxyadipyl-CoA => 3-Oxoadipyl-CoA. (3S)-3-Hydroxyadipyl-CoA + NAD+ <=> 3-Oxoadipyl-CoA + NADH + H+ (R06941, EC 1.1.1.35). Catalysed by 3-hydroxyacyl-CoA dehydrogenase / enoyl-CoA hydratase / 3-hydroxybutyryl-CoA epimerase: fadJ; 3-hydroxyacyl-CoA dehydrogenase / enoyl-CoA hydratase / 3-hydroxybutyryl-CoA epimerase / enoyl-CoA isomerase: fadB.

This pathway is Caprolactam degradation - Pseudoalteromonas viridis.
KEGG pathway pvb00930
Class: Metabolism > Xenobiotics biodegradation and metabolism
